# Photosynthesis > photophosphorylation > photosystem II > photosynthetic acclimation > non-photochemical quenching (NPQ) > qE/qZ-type quenching

Organism: Anthoceros agrestis
Source: MapMan bin assignment (PLAZA 5.0)

Photosynthesis > photophosphorylation > photosystem II > photosynthetic acclimation > non-photochemical quenching (NPQ) > qE/qZ-type quenching > pH-sensor protein (PsbS) (1):
AagrBONN_evm.TU.Sc2ySwM_368.1869

Photosynthesis > photophosphorylation > photosystem II > photosynthetic acclimation > non-photochemical quenching (NPQ) > qE/qZ-type quenching > xanthophyll cycle (1):
- AagrBONN_evm.TU.Sc2ySwM_228.1660

Photosynthesis > photophosphorylation > photosystem II > photosynthetic acclimation > non-photochemical quenching (NPQ) > qE/qZ-type quenching > regulatory protein (FLAP1) (1):
- AagrBONN_evm.TU.Sc2ySwM_368.470

Photosynthesis > photophosphorylation > photosystem II > photosynthetic acclimation > non-photochemical quenching (NPQ) > qE/qZ-type quenching > regulatory protein (DLDG1) (1):
- AagrBONN_evm.TU.Sc2ySwM_117.1743

Identifier: 1.1.1.5.3.1
Parent bin: Photosynthesis > photophosphorylation > photosystem II > photosynthetic acclimation > non-photochemical quenching (NPQ)
Child terms with annotated genes: Photosynthesis > photophosphorylation > photosystem II > photosynthetic acclimation > non-photochemical quenching (NPQ) > qE/qZ-type quenching > pH-sensor protein (PsbS) (1); Photosynthesis > photophosphorylation > photosystem II > photosynthetic acclimation > non-photochemical quenching (NPQ) > qE/qZ-type quenching > xanthophyll cycle (1); Photosynthesis > photophosphorylation > photosystem II > photosynthetic acclimation > non-photochemical quenching (NPQ) > qE/qZ-type quenching > regulatory protein (FLAP1) (1); Photosynthesis > photophosphorylation > photosystem II > photosynthetic acclimation > non-photochemical quenching (NPQ) > qE/qZ-type quenching > regulatory protein (DLDG1) (1)
